7-cyano-7-deazaguanine biosynthesis in Staphylococcus pragensis

Class: Purine metabolism. Proteins placed by automatic annotation (unreviewed entries).

Member: 6-carboxytetrahydropterin synthase (EC 4.1.2.50). Genes: queD (E2558_00580, A0A4Z1BCY1), E2558_08040 (A0A4Z1BGZ9)
  7,8-dihydroneopterin 3'-triphosphate + H2O = 6-carboxy-5,6,7,8-tetrahydropterin + triphosphate + acetaldehyde + 2 H(+) [RHEA:27966]
Member: 7-carboxy-7-deazaguanine synthase (EC 4.3.99.3). Genes: queE (E2558_00575, A0A4Z1BKK5)
  6-carboxy-5,6,7,8-tetrahydropterin + H(+) = 7-carboxy-7-carbaguanine + NH4(+) [RHEA:27974]
Member: 7-cyano-7-deazaguanine synthase (EC 6.3.4.20). Genes: queC (E2558_00585, A0A4Z1BTB6)
  7-carboxy-7-carbaguanine + NH4(+) + 2 ATP = 7-cyano-7-carbaguanine + 2 AMP + 2 diphosphate + 2 H(+) [RHEA:27982]
